Organism: Brachypodium distachyon
Source: MapMan bin assignment (PLAZA 5.0)

Subgroup 1 (50):
Bradi1g37635, Bradi1g37641, LOC100821010, LOC100823399, LOC100823428, LOC100823751, LOC100823958, LOC100824993, LOC100826182, LOC100826253, LOC100826635, LOC100826818, LOC100827296, LOC100828634, LOC100829656, LOC100831130, LOC100831891, LOC100831999, LOC100832053, LOC100832348, LOC100832490, LOC100832973, LOC100833552, LOC100834129, LOC100834637,
LOC100834738, LOC100835030, LOC100835946, LOC100836368, LOC100838119, LOC100838441, LOC100839638, LOC100839657, LOC100839956, LOC100840139, LOC100840439, LOC100841273, LOC100841955, LOC100842178, LOC100842241, LOC100843772, LOC100843984, LOC100844074, LOC100844305, LOC100845275, LOC100845748, LOC100846465, LOC100846646, LOC100846939, LOC104583789

SUMO (12):
- LOC100831337 (ubiquitin-like-specific protease ESD4)
- LOC100837324 (putative ubiquitin-like-specific protease 1B)
- Bradi3g28531
- LOC100838522 (probable ubiquitin-like-specific protease 2B)
- LOC100829908 (probable ubiquitin-like-specific protease 2A)
- LOC100843454 (ubiquitin-like-specific protease 1D)
- LOC100827430 (ubiquitin-like-specific protease 1D)
- LOC100842374 (putative ubiquitin-like-specific protease 1B)
- LOC100838227 (probable ubiquitin-like-specific protease 2A)
- LOC100833641 (ubiquitin-like-specific protease 1D)
- LOC100842155 (desumoylating isopeptidase 1)
- LOC112268940 (probable ubiquitin-like-specific protease 2A)

RUB (15):
- LOC100836366 (COP9 signalosome complex subunit 6a)
- LOC100841802 (COP9 signalosome complex subunit 5a)
- LOC100834438 (COP9 signalosome complex subunit 4)
- LOC100821010 (ubiquitin carboxyl-terminal hydrolase 2)
- LOC104584815 (NEDD8-specific protease 1)
- LOC100837801 (COP9 signalosome complex subunit 1)
- LOC100824022 (COP9 signalosome complex subunit 1)
- LOC100829656 (ubiquitin carboxyl-terminal hydrolase 3)
- LOC100825058 (COP9 signalosome complex subunit 8)
- LOC100844074 (ubiquitin carboxyl-terminal hydrolase 3)
- LOC100842241 (ubiquitin carboxyl-terminal hydrolase 2)
- LOC100836634 (COP9 signalosome complex subunit 2)
- LOC112268681 (probable sentrin-specific protease 8)
- LOC100841145 (COP9 signalosome complex subunit 3)
- LOC100844852 (COP9 signalosome complex subunit 7)

UFM (1):
LOC100838043

MapMan bin: Protein homeostasis > ubiquitin-proteasome system > ubiquitin-fold protein deconjugation
Identifier: 19.2.3
Parent bin: Protein homeostasis > ubiquitin-proteasome system
Child terms with annotated genes: Protein homeostasis > ubiquitin-proteasome system > ubiquitin-fold protein deconjugation > ubiquitin deconjugation (50); Protein homeostasis > ubiquitin-proteasome system > ubiquitin-fold protein deconjugation > SUMO deconjugation (12); Protein homeostasis > ubiquitin-proteasome system > ubiquitin-fold protein deconjugation > RUB deconjugation (15); Protein homeostasis > ubiquitin-proteasome system > ubiquitin-fold protein deconjugation > UFM deconjugation (1)
